Organism: Regulus satrapa. Proteins placed by automatic annotation (unreviewed entries).

Sub-pathway: AMP from 3',5'-cyclic AMP
Step 1 of 1: 3',5'-cyclic-AMP phosphodiesterase (EC 3.1.4.53). Genes: Pde4b_1 (REGSAT_R10261, A0A7K4X680)
  3',5'-cyclic AMP + H2O = AMP + H(+) [RHEA:25277]

Not placed at a step:
Other members. Genes: Pde8a (REGSAT_R05814, A0A7K4XP55)

Pathway: 3',5'-cyclic AMP degradation (purine metabolism) in Regulus satrapa.
